Glycolysis / Gluconeogenesis - Botrimarina mediterranea
KEGG pathway bmei00010
Organism: Botrimarina mediterranea (Prokaryotes > Bacteria > Planctomycetota > Botrimarina)
The steps and any description are KEGG's general ones. This genome's genes are matched to them by orthology.
Class: Metabolism > Carbohydrate metabolism

Glycolysis is the process of converting glucose into pyruvate and generating small amounts of ATP (energy) and NADH (reducing power). It is a central pathway that produces important precursor metabolites: six-carbon compounds of glucose-6P and fructose-6P and three-carbon compounds of glycerone-P, glyceraldehyde-3P, glycerate-3P, phosphoenolpyruvate, and pyruvate. Acetyl-CoA, another important precursor metabolite, is produced by oxidative decarboxylation of pyruvate. When the enzyme genes of this pathway are examined in completely sequenced genomes, the reaction steps of three-carbon compounds from glycerone-P to pyruvate form a conserved core module, which is found in almost all organisms and which sometimes contains operon structures in bacterial genomes. Gluconeogenesis is a synthesis pathway of glucose from noncarbohydrate precursors. It is essentially a reversal of glycolysis with minor variations of alternative paths.

Glycolysis (Embden-Meyerhof pathway), glucose => pyruvate (module M00001, complete in this genome)
1) alpha-D-Glucose => alpha-D-Glucose 6-phosphate. ATP + alpha-D-Glucose <=> ADP + alpha-D-Glucose 6-phosphate (R01786, EC 2.7.1.2). Catalysed by glucokinase: glcK (Spa11_00180), nagK_1 (Spa11_17370), nagK_2 (Spa11_22900).
2) alpha-D-Glucose 6-phosphate <=> D-Fructose 6-phosphate (R13199, EC 5.3.1.9). Catalysed by glucose-6-phosphate isomerase: pgi (Spa11_30310).
3) D-Fructose 6-phosphate => D-Fructose 1,6-bisphosphate. ATP + D-Fructose 6-phosphate <=> ADP + D-Fructose 1,6-bisphosphate (R00756, EC 2.7.1.11). Catalysed by 6-phosphofructokinase 1: pfp (Spa11_09590); ATP-dependent phosphofructokinase / diphosphate-dependent phosphofructokinase: pfkA1 (Spa11_07520), pfkA (Spa11_26000).
4) D-Fructose 1,6-bisphosphate <=> Glycerone phosphate + D-Glyceraldehyde 3-phosphate (R01068, EC 4.1.2.13). Catalysed by fructose-bisphosphate aldolase, class II: fda (Spa11_44380).
5) Glycerone phosphate <=> D-Glyceraldehyde 3-phosphate. D-Glyceraldehyde 3-phosphate <=> Glycerone phosphate (R01015, EC 5.3.1.1). Catalysed by triosephosphate isomerase (TIM): Spa11_12760.
6) D-Glyceraldehyde 3-phosphate <=> 3-Phospho-D-glyceroyl phosphate. D-Glyceraldehyde 3-phosphate + Orthophosphate + NAD+ <=> 3-Phospho-D-glyceroyl phosphate + NADH + H+ (R01061, EC 1.2.1.12). Catalysed by glyceraldehyde 3-phosphate dehydrogenase (phosphorylating): gapA (Spa11_10990).
7) 3-Phospho-D-glyceroyl phosphate <=> 3-Phospho-D-glycerate. ATP + 3-Phospho-D-glycerate <=> ADP + 3-Phospho-D-glyceroyl phosphate (R01512, EC 2.7.2.3). Catalysed by phosphoglycerate kinase: pgk_tpi (Spa11_30770).
8) 3-Phospho-D-glycerate <=> 2-Phospho-D-glycerate. 2-Phospho-D-glycerate <=> 3-Phospho-D-glycerate (R01518, EC 5.4.2.12). Catalysed by 2,3-bisphosphoglycerate-independent phosphoglycerate mutase: Spa11_07670, Spa11_30330.
9) 2-Phospho-D-glycerate <=> Phosphoenolpyruvate. 2-Phospho-D-glycerate <=> Phosphoenolpyruvate + H2O (R00658, EC 4.2.1.11). Catalysed by enolase 1/2/3: eno (Spa11_40530).
10) Phosphoenolpyruvate => Pyruvate. ATP + Pyruvate <=> ADP + Phosphoenolpyruvate (R00200, EC 2.7.1.40). Catalysed by pyruvate kinase: pyk (Spa11_30400).

Pyruvate oxidation, pyruvate => acetyl-CoA (module M00307, complete in this genome)
1) Pyruvate + Thiamin diphosphate => 2-(alpha-Hydroxyethyl)thiamine diphosphate. Pyruvate + Thiamin diphosphate <=> 2-(alpha-Hydroxyethyl)thiamine diphosphate + CO2 (R00014, EC 1.2.4.1). Catalysed by pyruvate dehydrogenase E1 component: aceE (Spa11_42420).
2) 2-(alpha-Hydroxyethyl)thiamine diphosphate + Enzyme N6-(lipoyl)lysine <=> [Dihydrolipoyllysine-residue acetyltransferase] S-acetyldihydrolipoyllysine + Thiamin diphosphate (R03270, EC 1.2.4.1). Catalysed by pyruvate dehydrogenase E1 component: aceE.
3) [Dihydrolipoyllysine-residue acetyltransferase] S-acetyldihydrolipoyllysine <=> Acetyl-CoA + Enzyme N6-(dihydrolipoyl)lysine. Acetyl-CoA + Enzyme N6-(dihydrolipoyl)lysine <=> CoA + [Dihydrolipoyllysine-residue acetyltransferase] S-acetyldihydrolipoyllysine (R02569, EC 2.3.1.12). Catalysed by pyruvate dehydrogenase E2 component (dihydrolipoyllysine-residue acetyltransferase): pdhC (Spa11_42430).
Alternative to steps 1-3: Pyruvate => Acetyl-CoA. Pyruvate + CoA + NAD+ <=> Acetyl-CoA + CO2 + NADH + H+ (R00209, EC 1.2.1.104). Catalysed by pyruvate dehydrogenase E1 component: aceE; dihydrolipoyl dehydrogenase: lpdA (Spa11_42410); pyruvate dehydrogenase E2 component (dihydrolipoyllysine-residue acetyltransferase): pdhC. Alternatively: 2 Reduced ferredoxin + Acetyl-CoA + CO2 + 2 H+ <=> 2 Oxidized ferredoxin + Pyruvate + CoA (R01196, EC 1.2.7.11). Catalysed by 2-oxoglutarate/2-oxoacid ferredoxin oxidoreductase subunit alpha: korA (Spa11_10280); 2-oxoglutarate/2-oxoacid ferredoxin oxidoreductase subunit beta: korB (Spa11_10300).
4) Enzyme N6-(dihydrolipoyl)lysine <=> Enzyme N6-(lipoyl)lysine. Enzyme N6-(dihydrolipoyl)lysine + NAD+ <=> Enzyme N6-(lipoyl)lysine + NADH + H+ (R07618, EC 1.8.1.4). Catalysed by dihydrolipoyl dehydrogenase: lpdA.

Further reactions
Oxaloacetate => Phosphoenolpyruvate. ATP + Oxaloacetate <=> ADP + Phosphoenolpyruvate + CO2 (R00341, EC 4.1.1.49). Catalysed by phosphoenolpyruvate carboxykinase (ATP): pckA (Spa11_15300).
alpha-D-Glucose <=> beta-D-Glucose (R01602, EC 5.1.3.3). Catalysed by aldose 1-epimerase: galM (Spa11_06220), mro (Spa11_27650).
beta-D-Glucose => beta-D-Glucose 6-phosphate. ATP + beta-D-Glucose <=> ADP + beta-D-Glucose 6-phosphate (R01600, EC 2.7.1.2). Catalysed by glucokinase: glcK, nagK_1, nagK_2.
alpha-D-Glucose 6-phosphate <=> beta-D-Glucose 6-phosphate (R02739, EC 5.3.1.9). Catalysed by glucose-6-phosphate isomerase: pgi.
alpha-D-Glucose 6-phosphate <=> beta-D-Fructose 6-phosphate (R02740, EC 5.3.1.9). Catalysed by glucose-6-phosphate isomerase: pgi.
D-Fructose 6-phosphate <=> D-Fructose 1,6-bisphosphate. Diphosphate + D-Fructose 6-phosphate <=> Orthophosphate + D-Fructose 1,6-bisphosphate (R00764, EC 2.7.1.90). Catalysed by ATP-dependent phosphofructokinase / diphosphate-dependent phosphofructokinase: pfkA1, pfkA.
Pyruvate <=> Phosphoenolpyruvate. ATP + Pyruvate + Orthophosphate <=> AMP + Phosphoenolpyruvate + Diphosphate (R00206, EC 2.7.9.1). Catalysed by pyruvate, orthophosphate dikinase: ppdK (Spa11_06000).
Acetate => Acetyl-CoA. ATP + Acetate + CoA <=> AMP + Diphosphate + Acetyl-CoA (R00235, EC 6.2.1.1). Catalysed by acetyl-CoA synthetase: acsA (Spa11_05760).
Acetaldehyde <=> Acetate. Acetaldehyde + NAD+ + H2O <=> Acetate + NADH + H+ (R00710, EC 1.2.1.3). Catalysed by aldehyde dehydrogenase (NAD+): puuC (Spa11_01410).
(S)-Lactate <=> Pyruvate. (S)-Lactate + NAD+ <=> Pyruvate + NADH + H+ (R00703, EC 1.1.1.27). Catalysed by L-lactate dehydrogenase: ldh (Spa11_35370).
Ethanol <=> Acetaldehyde. Ethanol + NADP+ <=> Acetaldehyde + NADPH + H+ (R00746, EC 1.1.1.2). Catalysed by alcohol/geraniol dehydrogenase (NADP+): ahr (Spa11_16050).
Ethanol <=> Acetaldehyde. Ethanol + NAD+ <=> Acetaldehyde + NADH + H+ (R00754, EC 1.1.1.1). Catalysed by alcohol dehydrogenase: adhT (Spa11_07910).
D-Glucose 1-phosphate => alpha-D-Glucose. D-Glucose 1-phosphate + H2O <=> alpha-D-Glucose + Orthophosphate (R00947, EC 3.1.3.10). Catalysed by glucose-1-phosphatase: yihX (Spa11_28380).
D-Glucose 1-phosphate <=> alpha-D-Glucose 6-phosphate (R00959, EC 5.4.2.2). Catalysed by phosphoglucomutase: pgcA (Spa11_05370).

Modules complete in this genome
Glycolysis, core module involving three-carbon compounds (M00002)
Glycolysis (Embden-Meyerhof pathway), glucose => pyruvate (M00001)
Pyruvate oxidation, pyruvate => acetyl-CoA (M00307)
